D-myo-inositol-5-phosphate metabolism

Organism: Rosa chinensis
Source: RchinensisCyc enzyme list, placed on PMN pathways by enzyme name (computationally predicted pathway/genome database)

Identifier: PWY-6367
Pathway class: Cyclitol Biosynthesis; Phospholipid Biosynthesis
Linked pathways: 1-phosphatidyl-1D-myo-inositol 3,5-bisphosphate -> 3-phosphoinositide biosynthesis; D-myo-inositol (1,4,5)-trisphosphate -> D-myo-inositol (1,4,5)-trisphosphate degradation -> D-myo-inositol (1,3,4)-trisphosphate biosynthesis
Evidence in the reference record: experimental
References: PMID 18774718

Summary (from the reference record of this pathway):
General Background myo-Inositol-containing phospholipids play an important role in the control of cellular functions within eukaryotic cells, being part of the intracellular signal transductions pathways from various regulators, including hormones, neurotransmitters, growth factors, and serum [PMID 164246]. When these regulators interact with their receptors in cell membranes, they induce the hydrolysis of certain phosphoinositides to produce second messenger molecules. phosphatidylinositol 5-phosphate was discovered in 1997 in mammalian fibroblasts as a source for phosphatidylinositol 4,5-bisphosphate [PMID 9367159], and is still considered the least-characterized member of the phosphoinositol family. It is believed to play a role as a regulator of membrane trafficking [PMID 18774718]. The best established pathway for the synthesis of phosphatidylinositol 5-phosphate is the dephosphorylation of 1-phosphatidyl-1D-myo-inositol 3,5-bisphosphate, catalyzed by a number of myotubularin-related phosphatases, such as MTMR3 [PMID 11676921] and MTMR14 [PMID 17008356]. Another source for the compound is the removal of the 4-phosphate group from a 1-phosphatidyl-1D-myo-inositol 4,5-bisphosphate by either of two dedicated phsphatases, encoded by TMEM55A and TMEM55B [PMID 16365287]. It has been shown that phosphatidylinositol 5-phosphate is phosphorylated to a 1-phosphatidyl-1D-myo-inositol 4,5-bisphosphate by phosphatidylinositol-5-phosphate 4-kinase, encoded by PIP4K2A [PMID 9367159]. However, the concentration of phosphatidylinositol 5-phosphate in the cell is very low (about 2% of phosphatidylinositol 4-phosphate), and thus it is unlikely that its main role is as a source of a 1-phosphatidyl-1D-myo-inositol 4,5-bisphosphate biosynthesis. However, the exact role of this compound in the cell is still unknown.

Reaction steps:
1. a 1-phosphatidyl-1D-myo-inositol 4,5-bisphosphate + H2O => a 1-phosphatidyl-1D-myo-inositol 5-phosphate + phosphate (EC 3.1.3.78; RXN-9779)
   no enzyme is linked to this step in the database
   follows step 3
2. 1-phosphatidyl-1D-myo-inositol 3,5-bisphosphate + H2O => a 1-phosphatidyl-1D-myo-inositol 5-phosphate + phosphate (EC 3.1.3.95; RXN-10958)
   enzyme: phosphatidylinositol-3,5-bisphosphate 3-phosphatase, encoded by RcHm_v2.0_Chr0c16g0499861, RcHm_v2.0_Chr7g0224571, RcHm_v2.0_Chr2g0132831, RcHm_v2.0_Chr1g0334491, RcHm_v2.0_Chr4g0433221
3. a 1-phosphatidyl-1D-myo-inositol 5-phosphate + ATP => a 1-phosphatidyl-1D-myo-inositol 4,5-bisphosphate + ADP + H+ (EC 2.7.1.149; 2.7.1.149-RXN)
   no enzyme is linked to this step in the database
   follows step 1
4. a 1-phosphatidyl-1D-myo-inositol 4,5-bisphosphate + H2O => a 1,2-diacyl-sn-glycerol + D-myo-inositol (1,4,5)-trisphosphate + H+ (EC 3.1.4.11; 3.1.4.11-RXN)
   enzyme: 1-phosphatidylinositol-4,5-bisphosphate phosphodiesterase, encoded by RcHm_v2.0_Chr5g0069691, RcHm_v2.0_Chr5g0069841, RcHm_v2.0_Chr5g0069851, RcHm_v2.0_Chr6g0244491, RcHm_v2.0_Chr1g0321041, RcHm_v2.0_Chr3g0492401, RcHm_v2.0_Chr4g0394401, RcHm_v2.0_Chr1g0370201, RcHm_v2.0_Chr1g0370211, RcHm_v2.0_Chr1g0370221, RcHm_v2.0_Chr1g0370231, RcHm_v2.0_Chr2g0165141

Genes (17): RcHm_v2.0_Chr0c16g0499861, RcHm_v2.0_Chr7g0224571, RcHm_v2.0_Chr2g0132831, RcHm_v2.0_Chr1g0334491, RcHm_v2.0_Chr4g0433221, RcHm_v2.0_Chr5g0069691, RcHm_v2.0_Chr5g0069841, RcHm_v2.0_Chr5g0069851, RcHm_v2.0_Chr6g0244491, RcHm_v2.0_Chr1g0321041, RcHm_v2.0_Chr3g0492401, RcHm_v2.0_Chr4g0394401, RcHm_v2.0_Chr1g0370201, RcHm_v2.0_Chr1g0370211, RcHm_v2.0_Chr1g0370221, RcHm_v2.0_Chr1g0370231, RcHm_v2.0_Chr2g0165141
